# Pag.A04G000154.1.v3.1
Organism: Populus alba x Populus glandulosa

Receptors in cell-cell communication lists:
- Pag.A08G001118.2.v3.1: listed by PlantPhoneDB; from orthologs
- Pag.B08G001063.2.v3.1: listed by PlantPhoneDB; from orthologs